Clusters of the STRING functional association network
Organism: Oryza glaberrima
Each line gives the genes, then the name.

I1NXP5_ORYGL, I1PC24_ORYGL, I1PVV0_ORYGL, I1QC75_ORYGL, I1QLJ7_ORYGL, I1QVD3_ORYGL -> Mixed, incl. Cyclin-dependent protein kinase inhibitor SMR, and The RING-variant domain is a C4HC3 zinc-finger like motif found in a number of cellular and viral proteins. Some of these proteins have been shown both in vivo and in vitro to have ubiquitin E3 ligase activity.
I1P456_ORYGL, I1P8F3_ORYGL, I1PUV0_ORYGL, I1QXT9_ORYGL, I1R7S0_ORYGL -> Mixed, incl. Cytokinin-induced F-Box protein AT3G44326-like, and Protein SOSEKI, magnoliopsida
I1NUC3_ORYGL, I1NYT3_ORYGL, I1P650_ORYGL, I1Q5A1_ORYGL, I1Q9K7_ORYGL, I1QCE5_ORYGL, I1QIA3_ORYGL -> Mixed, incl. BTB/POZ domain-containing protein, and Protein PYRICULARIA ORYZAE RESISTANCE 21
I1NLX5_ORYGL, I1PVZ5_ORYGL, I1Q4S5_ORYGL, I1QKB9_ORYGL, I1QRB4_ORYGL, I1R3I6_ORYGL -> U1-C, C2H2-type zinc finger, and peptidyl-L-cysteine S-palmitoylation
I1PS31_ORYGL, I1PX37_ORYGL, I1Q2K9_ORYGL, I1Q2L0_ORYGL, I1Q2L2_ORYGL -> Thionin, and Jacalin-like lectin domain, plant
I1NLW6_ORYGL, I1NNR3_ORYGL, I1NNU4_ORYGL, I1NRE3_ORYGL, I1NRE6_ORYGL, I1NRQ2_ORYGL, I1NU45_ORYGL, I1NUP5_ORYGL, I1NYC4_ORYGL, I1P0K9_ORYGL, I1P285_ORYGL, I1P4G9_ORYGL, I1P4Z8_ORYGL, I1P5I9_ORYGL, I1P8I2_ORYGL, I1PB11_ORYGL, I1PCF8_ORYGL, I1PE82_ORYGL, I1PEK7_ORYGL, I1PFT3_ORYGL, I1PLD4_ORYGL, I1PLL2_ORYGL, I1PM05_ORYGL, I1PN12_ORYGL, I1PNI8_ORYGL, I1PQI3_ORYGL, I1PV77_ORYGL, I1PVR7_ORYGL, I1Q2C0_ORYGL, I1Q375_ORYGL, I1Q3Q4_ORYGL, I1Q562_ORYGL, I1Q571_ORYGL, I1Q967_ORYGL, I1QAV3_ORYGL, I1QBX4_ORYGL, I1QCB3_ORYGL, I1QHM9_ORYGL, I1QIL2_ORYGL, I1QLJ1_ORYGL, I1QM63_ORYGL, I1QMS5_ORYGL, I1QNF8_ORYGL, I1QV70_ORYGL, I1QWD6_ORYGL, I1R508_ORYGL, I1R6K7_ORYGL, I1R6P7_ORYGL, I1R7B6_ORYGL, I1R7Z6_ORYGL, I1R8C1_ORYGL -> Mostly uncharacterized, incl. RNAse P Rpr2/Rpp21/SNM1 subunit domain, and F-box protein EID1-like
I1NLW6_ORYGL, I1NNR3_ORYGL, I1NNU4_ORYGL, I1NRE3_ORYGL, I1NRE6_ORYGL, I1NRQ2_ORYGL, I1NU45_ORYGL, I1NUP5_ORYGL, I1P0K9_ORYGL, I1P285_ORYGL, I1P4G9_ORYGL, I1P8I2_ORYGL, I1PE82_ORYGL, I1PEK7_ORYGL, I1PFT3_ORYGL, I1PLD4_ORYGL, I1PLL2_ORYGL, I1PM05_ORYGL, I1PQI3_ORYGL, I1PV77_ORYGL, I1Q2C0_ORYGL, I1Q375_ORYGL, I1Q3Q4_ORYGL, I1Q562_ORYGL, I1Q571_ORYGL, I1Q967_ORYGL, I1QAV3_ORYGL, I1QCB3_ORYGL, I1QHM9_ORYGL, I1QIL2_ORYGL, I1QM63_ORYGL, I1QMS5_ORYGL, I1QNF8_ORYGL, I1QV70_ORYGL, I1QWD6_ORYGL, I1R508_ORYGL, I1R6K7_ORYGL, I1R7B6_ORYGL, I1R7Z6_ORYGL, I1R8C1_ORYGL -> Mostly uncharacterized, incl. RNAse P Rpr2/Rpp21/SNM1 subunit domain, and Chloroplast enhancing stress tolerance protein
I1NLW6_ORYGL, I1NNR3_ORYGL, I1NNU4_ORYGL, I1NRE3_ORYGL, I1NRE6_ORYGL, I1NRQ2_ORYGL, I1NU45_ORYGL, I1NUP5_ORYGL, I1P0K9_ORYGL, I1P4G9_ORYGL, I1P8I2_ORYGL, I1PE82_ORYGL, I1PEK7_ORYGL, I1PFT3_ORYGL, I1PLD4_ORYGL, I1PLL2_ORYGL, I1PM05_ORYGL, I1PQI3_ORYGL, I1PV77_ORYGL, I1Q2C0_ORYGL, I1Q375_ORYGL, I1Q3Q4_ORYGL, I1Q562_ORYGL, I1Q571_ORYGL, I1Q967_ORYGL, I1QCB3_ORYGL, I1QHM9_ORYGL, I1QIL2_ORYGL, I1QM63_ORYGL, I1QMS5_ORYGL, I1QNF8_ORYGL, I1R6K7_ORYGL, I1R7B6_ORYGL, I1R7Z6_ORYGL, I1R8C1_ORYGL -> Mostly uncharacterized, incl. RNAse P Rpr2/Rpp21/SNM1 subunit domain, and Casparian strip membrane protein domain
I1NLW6_ORYGL, I1NNR3_ORYGL, I1NNU4_ORYGL, I1NRE6_ORYGL, I1NU45_ORYGL, I1NUP5_ORYGL, I1P0K9_ORYGL, I1P4G9_ORYGL, I1P8I2_ORYGL, I1PE82_ORYGL, I1PEK7_ORYGL, I1PLD4_ORYGL, I1PLL2_ORYGL, I1PM05_ORYGL, I1PQI3_ORYGL, I1PV77_ORYGL, I1Q375_ORYGL, I1Q3Q4_ORYGL, I1Q562_ORYGL, I1Q967_ORYGL, I1QHM9_ORYGL, I1QM63_ORYGL, I1QMS5_ORYGL, I1QNF8_ORYGL, I1R6K7_ORYGL, I1R7B6_ORYGL, I1R7Z6_ORYGL, I1R8C1_ORYGL -> Mostly uncharacterized, incl. RNAse P Rpr2/Rpp21/SNM1 subunit domain, and Casparian strip membrane protein domain
I1NLW6_ORYGL, I1NU45_ORYGL, I1P0K9_ORYGL, I1P8I2_ORYGL, I1PE82_ORYGL, I1PEK7_ORYGL, I1PLD4_ORYGL, I1PQI3_ORYGL, I1Q375_ORYGL, I1Q967_ORYGL, I1QHM9_ORYGL, I1QM63_ORYGL, I1QMS5_ORYGL, I1R7Z6_ORYGL, I1R8C1_ORYGL -> Mostly uncharacterized, incl. Protein PHOX1-4, and Chloroplast enhancing stress tolerance protein
I1NLW6_ORYGL, I1NU45_ORYGL, I1Q375_ORYGL, I1Q967_ORYGL, I1R7Z6_ORYGL -> Mixed, incl. Chloroplast enhancing stress tolerance protein, and Protein of unknown function, DUF573
I1P0K9_ORYGL, I1PE82_ORYGL, I1PLD4_ORYGL, I1QHM9_ORYGL, I1QM63_ORYGL, I1QMS5_ORYGL, I1R8C1_ORYGL -> Mixed, incl. Protein PHOX1-4, and Cold acclimation
I1NNR3_ORYGL, I1NNU4_ORYGL, I1NRE6_ORYGL, I1NUP5_ORYGL, I1PLL2_ORYGL, I1PM05_ORYGL, I1PV77_ORYGL, I1Q3Q4_ORYGL, I1QNF8_ORYGL, I1R6K7_ORYGL, I1R7B6_ORYGL -> Mixed, incl. RNAse P Rpr2/Rpp21/SNM1 subunit domain, and Uncharacterised conserved protein UCP031277
I1NNR3_ORYGL, I1NNU4_ORYGL, I1NRE6_ORYGL, I1PV77_ORYGL, I1R7B6_ORYGL -> RNAse P Rpr2/Rpp21/SNM1 subunit domain, and SAWADEE domain
I1NRE3_ORYGL, I1PFT3_ORYGL, I1Q2C0_ORYGL, I1Q571_ORYGL, I1QCB3_ORYGL, I1QIL2_ORYGL -> Mixed, incl. Signal peptidase complex subunit 1, and Kelch motif
I1NKZ1_ORYGL, I1NNR1_ORYGL, I1NTF4_ORYGL, I1NX46_ORYGL, I1P0N7_ORYGL, I1P370_ORYGL, I1P534_ORYGL, I1P608_ORYGL, I1P700_ORYGL, I1P9Q8_ORYGL, I1PBL3_ORYGL, I1PBM5_ORYGL, I1PCQ1_ORYGL, I1PEZ2_ORYGL, I1PGQ8_ORYGL, I1PI25_ORYGL, I1PIF3_ORYGL, I1PKZ1_ORYGL, I1PM64_ORYGL, I1PM99_ORYGL, I1PND7_ORYGL, I1PQC6_ORYGL, I1PQW8_ORYGL, I1PS23_ORYGL, I1PS27_ORYGL, I1PSQ7_ORYGL, I1PWU1_ORYGL, I1PXH7_ORYGL, I1PY59_ORYGL, I1PYG4_ORYGL, I1PZY2_ORYGL, I1Q1P9_ORYGL, I1Q2M5_ORYGL, I1Q2X5_ORYGL, I1Q306_ORYGL, I1Q4M9_ORYGL, I1Q6W0_ORYGL, I1Q8R8_ORYGL, I1QAD2_ORYGL, I1QBH5_ORYGL, I1QBZ9_ORYGL, I1QET8_ORYGL, I1QFL8_ORYGL, I1QJQ3_ORYGL, I1QLS3_ORYGL, I1QVY5_ORYGL, I1QWY6_ORYGL, I1QWZ8_ORYGL, I1QWZ9_ORYGL, I1QX10_ORYGL, I1QX28_ORYGL, I1QYE6_ORYGL, I1QZ04_ORYGL, I1QZA5_ORYGL, I1R0Y8_ORYGL, I1R180_ORYGL, I1R6W0_ORYGL, I1R6W3_ORYGL, I1R8A2_ORYGL -> Mixed, incl. SANT domain, and Protein of unknown function DUF6598
I1PCF8_ORYGL, I1PN12_ORYGL, I1PVR7_ORYGL, I1QBX4_ORYGL, I1R6P7_ORYGL -> F-box protein EID1-like, and Casparian strip membrane protein
I1NKZ1_ORYGL, I1NNR1_ORYGL, I1NTF4_ORYGL, I1NX46_ORYGL, I1P0N7_ORYGL, I1P370_ORYGL, I1P534_ORYGL, I1P608_ORYGL, I1P9Q8_ORYGL, I1PBM5_ORYGL, I1PCQ1_ORYGL, I1PEZ2_ORYGL, I1PGQ8_ORYGL, I1PI25_ORYGL, I1PIF3_ORYGL, I1PM99_ORYGL, I1PND7_ORYGL, I1PQC6_ORYGL, I1PQW8_ORYGL, I1PS23_ORYGL, I1PS27_ORYGL, I1PSQ7_ORYGL, I1PWU1_ORYGL, I1PXH7_ORYGL, I1PY59_ORYGL, I1PYG4_ORYGL, I1PZY2_ORYGL, I1Q2M5_ORYGL, I1Q2X5_ORYGL, I1Q4M9_ORYGL, I1Q6W0_ORYGL, I1Q8R8_ORYGL, I1QAD2_ORYGL, I1QBH5_ORYGL, I1QBZ9_ORYGL, I1QET8_ORYGL, I1QFL8_ORYGL, I1QJQ3_ORYGL, I1QLS3_ORYGL, I1QVY5_ORYGL, I1QWY6_ORYGL, I1QWZ8_ORYGL, I1QWZ9_ORYGL, I1QX10_ORYGL, I1QX28_ORYGL, I1QZ04_ORYGL, I1QZA5_ORYGL, I1R0Y8_ORYGL, I1R180_ORYGL, I1R6W0_ORYGL, I1R6W3_ORYGL, I1R8A2_ORYGL -> Mixed, incl. SANT domain, and Protein of unknown function DUF6598
I1NMZ0_ORYGL, I1NPU7_ORYGL, I1NRF6_ORYGL, I1NU17_ORYGL, I1P9P2_ORYGL, I1PMV8_ORYGL, I1PRP5_ORYGL, I1PYC3_ORYGL, I1QBY8_ORYGL, I1QEA2_ORYGL -> Mixed, incl. Mitochondrial import receptor subunit TOM7, and Dynamin central region
I1NMZ0_ORYGL, I1NPU7_ORYGL, I1NRF6_ORYGL, I1PYC3_ORYGL, I1QEA2_ORYGL -> Mitochondrial import receptor subunit TOM7, and Jacalin-like lectin domain
I1NKZ1_ORYGL, I1NNR1_ORYGL, I1NTF4_ORYGL, I1NX46_ORYGL, I1P0N7_ORYGL, I1P370_ORYGL, I1P534_ORYGL, I1P608_ORYGL, I1PBM5_ORYGL, I1PCQ1_ORYGL, I1PEZ2_ORYGL, I1PGQ8_ORYGL, I1PI25_ORYGL, I1PIF3_ORYGL, I1PND7_ORYGL, I1PQC6_ORYGL, I1PS23_ORYGL, I1PS27_ORYGL, I1PSQ7_ORYGL, I1PWU1_ORYGL, I1PXH7_ORYGL, I1PY59_ORYGL, I1PYG4_ORYGL, I1PZY2_ORYGL, I1Q2X5_ORYGL, I1Q4M9_ORYGL, I1Q8R8_ORYGL, I1QAD2_ORYGL, I1QBH5_ORYGL, I1QBZ9_ORYGL, I1QET8_ORYGL, I1QFL8_ORYGL, I1QJQ3_ORYGL, I1QLS3_ORYGL, I1QVY5_ORYGL, I1QWY6_ORYGL, I1QWZ8_ORYGL, I1QWZ9_ORYGL, I1QX10_ORYGL, I1QX28_ORYGL, I1QZA5_ORYGL, I1R180_ORYGL, I1R6W0_ORYGL, I1R6W3_ORYGL, I1R8A2_ORYGL -> Mixed, incl. Myb domain, plants, and Protein of unknown function DUF6598
I1NKZ1_ORYGL, I1NNR1_ORYGL, I1NTF4_ORYGL, I1NX46_ORYGL, I1P0N7_ORYGL, I1P370_ORYGL, I1P534_ORYGL, I1P608_ORYGL, I1PBM5_ORYGL, I1PCQ1_ORYGL, I1PEZ2_ORYGL, I1PGQ8_ORYGL, I1PI25_ORYGL, I1PIF3_ORYGL, I1PND7_ORYGL, I1PS27_ORYGL, I1PSQ7_ORYGL, I1PWU1_ORYGL, I1PXH7_ORYGL, I1PY59_ORYGL, I1PYG4_ORYGL, I1PZY2_ORYGL, I1Q2X5_ORYGL, I1Q4M9_ORYGL, I1QAD2_ORYGL, I1QBH5_ORYGL, I1QBZ9_ORYGL, I1QET8_ORYGL, I1QFL8_ORYGL, I1QJQ3_ORYGL, I1QVY5_ORYGL, I1QWY6_ORYGL, I1QWZ8_ORYGL, I1QX10_ORYGL, I1QX28_ORYGL, I1QZA5_ORYGL, I1R180_ORYGL, I1R6W0_ORYGL, I1R6W3_ORYGL, I1R8A2_ORYGL -> Mixed, incl. SANT domain, and Interferon-related developmental regulator
I1NZY9_ORYGL, I1P2T0_ORYGL, I1P388_ORYGL, I1P5T6_ORYGL, I1P8L9_ORYGL, I1PCU5_ORYGL, I1PEV4_ORYGL, I1PEX6_ORYGL, I1PPE7_ORYGL, I1PS18_ORYGL, I1PSI1_ORYGL, I1Q0T8_ORYGL, I1Q0U1_ORYGL, I1Q3J0_ORYGL, I1Q540_ORYGL, I1Q729_ORYGL, I1Q8B3_ORYGL, I1QAL3_ORYGL, I1QDT9_ORYGL, I1QL70_ORYGL, I1QLN7_ORYGL, I1QNT6_ORYGL, I1QQ76_ORYGL -> Mostly uncharacterized, incl. Glycosyltransferase 61, and E3 ubiquitin-protein ligase SINA-like, plant
I1P388_ORYGL, I1PCU5_ORYGL, I1PEV4_ORYGL, I1PPE7_ORYGL, I1PSI1_ORYGL, I1Q0T8_ORYGL, I1Q0U1_ORYGL, I1Q3J0_ORYGL, I1QAL3_ORYGL, I1QDT9_ORYGL, I1QL70_ORYGL, I1QNT6_ORYGL, I1QQ76_ORYGL -> Mostly uncharacterized, incl. Zn-finger in ubiquitin-hydrolases and other protein, and Protein XRI1
I1P388_ORYGL, I1PCU5_ORYGL, I1Q3J0_ORYGL, I1QNT6_ORYGL, I1QQ76_ORYGL -> Mixed, incl. Zn-finger in ubiquitin-hydrolases and other protein, and Protein XRI1
I1NNR1_ORYGL, I1NTF4_ORYGL, I1P0N7_ORYGL, I1P370_ORYGL, I1P534_ORYGL, I1P608_ORYGL, I1PBM5_ORYGL, I1PCQ1_ORYGL, I1PEZ2_ORYGL, I1PI25_ORYGL, I1PIF3_ORYGL, I1PND7_ORYGL, I1PS27_ORYGL, I1PSQ7_ORYGL, I1PWU1_ORYGL, I1PXH7_ORYGL, I1PY59_ORYGL, I1PYG4_ORYGL, I1PZY2_ORYGL, I1Q4M9_ORYGL, I1QAD2_ORYGL, I1QBH5_ORYGL, I1QBZ9_ORYGL, I1QFL8_ORYGL, I1QJQ3_ORYGL, I1QWY6_ORYGL, I1QWZ8_ORYGL, I1QX10_ORYGL, I1QX28_ORYGL, I1QZA5_ORYGL, I1R180_ORYGL, I1R6W0_ORYGL, I1R6W3_ORYGL, I1R8A2_ORYGL -> Mixed, incl. SANT domain, and Interferon-related developmental regulator
I1PEV4_ORYGL, I1PPE7_ORYGL, I1QAL3_ORYGL, I1QDT9_ORYGL, I1QL70_ORYGL -> Mixed, incl. Growth-regulating factor, and Plus-end-directed microtubule motor activity
I1NNR1_ORYGL, I1NTF4_ORYGL, I1P0N7_ORYGL, I1P370_ORYGL, I1P608_ORYGL, I1PCQ1_ORYGL, I1PEZ2_ORYGL, I1PI25_ORYGL, I1PND7_ORYGL, I1PS27_ORYGL, I1PSQ7_ORYGL, I1PWU1_ORYGL, I1PXH7_ORYGL, I1PY59_ORYGL, I1PYG4_ORYGL, I1PZY2_ORYGL, I1Q4M9_ORYGL, I1QAD2_ORYGL, I1QBH5_ORYGL, I1QFL8_ORYGL, I1QJQ3_ORYGL, I1QWZ8_ORYGL, I1QX10_ORYGL, I1QX28_ORYGL, I1QZA5_ORYGL, I1R180_ORYGL, I1R6W0_ORYGL, I1R6W3_ORYGL, I1R8A2_ORYGL -> Mixed, incl. SANT domain, and Interferon-related developmental regulator
I1NZY9_ORYGL, I1P2T0_ORYGL, I1P5T6_ORYGL, I1P8L9_ORYGL, I1PEX6_ORYGL, I1PS18_ORYGL, I1Q540_ORYGL, I1Q729_ORYGL, I1Q8B3_ORYGL, I1QLN7_ORYGL -> Mixed, incl. E3 ubiquitin-protein ligase SINA-like, plant, and QUIRKY-like, third C2 domain
I1P2T0_ORYGL, I1P5T6_ORYGL, I1PEX6_ORYGL, I1Q540_ORYGL, I1Q8B3_ORYGL -> Mixed, incl. QUIRKY-like, third C2 domain, and VAN3-binding protein
I1NTF4_ORYGL, I1P0N7_ORYGL, I1P370_ORYGL, I1P608_ORYGL, I1PCQ1_ORYGL, I1PEZ2_ORYGL, I1PS27_ORYGL, I1PSQ7_ORYGL, I1PXH7_ORYGL, I1PY59_ORYGL, I1PYG4_ORYGL, I1PZY2_ORYGL, I1Q4M9_ORYGL, I1QAD2_ORYGL, I1QFL8_ORYGL, I1QJQ3_ORYGL, I1QX10_ORYGL, I1QX28_ORYGL, I1R180_ORYGL, I1R6W0_ORYGL, I1R8A2_ORYGL -> Mixed, incl. SANT domain, and Interferon-related developmental regulator
I1NQN6_ORYGL, Ogla0005M11.43, I1Q033_ORYGL, I1Q447_ORYGL, I1Q7P1_ORYGL, I1QYQ5_ORYGL -> Mixed, incl. Protein POLAR-like, and Tapetum determinant 1
I1P0P0_ORYGL, I1P4Q8_ORYGL, I1P945_ORYGL, I1P9B6_ORYGL, I1PFP2_ORYGL, I1PQT5_ORYGL, I1Q1W6_ORYGL, I1Q5F0_ORYGL, I1Q5P2_ORYGL, I1QFX3_ORYGL, I1QLU2_ORYGL -> Mixed, incl. TATA box-binding protein-associated factor RNA polymerase I subunit C, and Bromo adjacent homology domain
I1P0P0_ORYGL, I1P945_ORYGL, I1PFP2_ORYGL, I1Q1W6_ORYGL, I1QLU2_ORYGL -> Mixed, incl. TATA box-binding protein-associated factor RNA polymerase I subunit C, and Tapetum determinant 1
I1P370_ORYGL, I1PCQ1_ORYGL, I1PEZ2_ORYGL, I1PS27_ORYGL, I1PSQ7_ORYGL, I1PXH7_ORYGL, I1PY59_ORYGL, I1PYG4_ORYGL, I1PZY2_ORYGL, I1QAD2_ORYGL, I1QFL8_ORYGL, I1QJQ3_ORYGL, I1QX10_ORYGL, I1QX28_ORYGL -> Mixed, incl. Interferon-related developmental regulator, and SANT domain
I1NJS1_ORYGL, I1NT66_ORYGL, I1NTM3_ORYGL, I1NZZ0_ORYGL, I1P8B4_ORYGL, I1PEW4_ORYGL, I1PHG7_ORYGL, I1PJB7_ORYGL, I1PP04_ORYGL, I1PP84_ORYGL, I1PUG0_ORYGL, I1QBQ9_ORYGL, I1QFY2_ORYGL -> Mixed, incl. Glycosyltransferase 61, and Cyclin
I1NJS1_ORYGL, I1NT66_ORYGL, I1NTM3_ORYGL, I1PUG0_ORYGL, I1QBQ9_ORYGL, I1QFY2_ORYGL -> Mixed, incl. Cyclin, and Protein WUSCHEL-like
I1P370_ORYGL, I1PCQ1_ORYGL, I1PYG4_ORYGL, I1QFL8_ORYGL, I1QX28_ORYGL -> Interferon-related developmental regulator, and SANT domain
I1P5P4_ORYGL, I1P905_ORYGL, I1Q6X6_ORYGL, I1QFX0_ORYGL, I1QZR6_ORYGL -> Lumenal side of membrane, and Leucine Rich repeats (2 copies)
I1NWL8_ORYGL, I1P1T1_ORYGL, I1P8V7_ORYGL, I1P8W7_ORYGL, I1P8X6_ORYGL, I1PG44_ORYGL, I1PLH4_ORYGL, I1Q0I2_ORYGL, I1QA52_ORYGL, I1QLK4_ORYGL, I1QPD4_ORYGL, I1QY19_ORYGL -> Mostly uncharacterized, incl. Microtubule-associated protein 70, and Microtubule associated protein (MAP65/ASE1 family)
